Organism: Penicillium oxalicum 114-2. Proteins placed by automatic annotation (unreviewed entries).

Other members. Genes: PDE_02577 (S8ANZ3)

Pathway: protein lipoylation via exogenous pathway (protein modification) in Penicillium oxalicum 114-2.
